Adenosylcobalamin biosynthesis in Metallibacterium scheffleri

Class: Cofactor biosynthesis. Proteins placed by automatic annotation (unreviewed entries).

Sub-pathway: adenosylcobalamin from cob(II)yrinate a,c-diamide
Step 2 of 7: corrinoid adenosyltransferase (EC 2.5.1.17). Genes: B1806_11910 (A0A4S3KJV3)
  2 cob(II)yrinate a,c diamide + reduced [electron-transfer flavoprotein] + 2 ATP = 2 adenosylcob(III)yrinate a,c-diamide + 2 triphosphate + oxidized [electron-transfer flavoprotein] + 3 H(+) [RHEA:11528]
  2 cob(II)alamin + reduced [electron-transfer flavoprotein] + 2 ATP = 2 adenosylcob(III)alamin + 2 triphosphate + oxidized [electron-transfer flavoprotein] + 3 H(+) [RHEA:28671]
